Lysobacter sp. H21R4
====================

Carbohydrate-active enzymes of this genome, by CAZy family (locus or protein name [GenBank protein]).
Taxonomy ID: 2781021
Lineage: cellular organisms; Bacteria; Pseudomonadati; Pseudomonadota; Gammaproteobacteria; Lysobacterales; Lysobacteraceae; Lysobacter; unclassified Lysobacter
Glycoside Hydrolases (GH) in 17 proteins; GlycosylTransferases (GT) in 40 proteins; Carbohydrate Esterases (CE) in 2 proteins; Carbohydrate-Binding Modules (CBM) in 6 proteins

GH1
  INQ40_12490 [QOY62667.1]
GH3
  INQ40_09255 (NagZ) [QOY62122.1]
GH19
  INQ40_10045 (fragment) [QOY64090.1]
GH23
  INQ40_04465 [QOY63498.1]
  INQ40_09515 [QOY62165.1]
  INQ40_11460 [QOY62491.1]
  INQ40_08190 [QOY61936.1]
GH73
  INQ40_03570 (FlgJ) [QOY63347.1]
GH94
  INQ40_06630 [QOY61664.1]
GH103
  INQ40_11795 (MltB) [QOY62551.1]
  INQ40_07750 [QOY61863.1]
GH144
  INQ40_06635 [QOY61665.1]
GH186
  INQ40_09645 [QOY62181.1]
GHnc
  INQ40_09350 (MltG) [QOY64080.1]
  INQ40_11790 [QOY62550.1]
GT2
  INQ40_03800 [QOY63386.1]
  INQ40_02240 [QOY63924.1]
  INQ40_08915 [QOY62064.1]
  INQ40_01090 [QOY62935.1]
  INQ40_09640 (MdoH) [QOY62180.1]
  INQ40_01435 [QOY62992.1]
  INQ40_08440 [QOY61982.1]
  INQ40_08475 [QOY61989.1]
  INQ40_12255 [QOY62625.1]
  INQ40_08590 [QOY62008.1]
  INQ40_00625 [QOY62860.1]
  INQ40_08480 [QOY61990.1]
  INQ40_10830 [QOY62381.1]
  INQ40_11605 [QOY62518.1]
  INQ40_01080 [QOY62933.1]
GT2+GTnc
  INQ40_10590 [QOY62341.1]
GT4
  INQ40_01075 [QOY62932.1]
  INQ40_01950 [QOY63076.1]
  INQ40_08605 [QOY62011.1]
  INQ40_12500 [QOY62669.1]
  INQ40_08420 [QOY61978.1]
  INQ40_08445 [QOY61983.1]
  INQ40_10880 [QOY62391.1]
  INQ40_08415 [QOY61977.1]
GT4+GT4+GT4
  INQ40_10860 [QOY62387.1]
GT9
  INQ40_09475 [QOY62158.1]
GT19
  INQ40_09060 (LpxB) [QOY62090.1]
GT26
  INQ40_08595 [QOY62009.1]
GT28
  INQ40_10195 (MurG) [QOY64094.1]
GT30
  INQ40_01965 (WaaA) [QOY63078.1]
GT41
  INQ40_02350 [QOY63146.1]
GT51
  INQ40_03795 (MtgA) [QOY63385.1]
  INQ40_10585 (MrcB) [QOY62340.1]
  INQ40_03145 [QOY63276.1]
GT84+GH189+GH94
  INQ40_11675 [QOY62530.1]
GT119
  INQ40_10200 (FtsW) [QOY62278.1]
  INQ40_11800 (RodA) [QOY62552.1]
GT121
  INQ40_01955 [QOY63917.1]
  INQ40_08425 [QOY61979.1]
CE4
  INQ40_12585 [QOY62685.1]
CE11
  INQ40_10165 [QOY62274.1]
CBM50
  INQ40_04020 [QOY63970.1]
  INQ40_05745 (LysM) [QOY63721.1]
  INQ40_12855 [QOY62736.1]
  INQ40_01055 [QOY62928.1]
  INQ40_00410 [QOY62825.1]
CBM50+CBM50+CBM50
  INQ40_09975 [QOY62244.1]